Pathway: Non-homologous end-joining - Kwoniella bestiolae
KEGG pathway kbi03450
Organism: Kwoniella bestiolae (Eukaryotes > Fungi > Basidiomycetes > Tremellomycetes)
Derived from the reference map by orthology, which does not show that the pathway is active here.
Class: Genetic Information Processing > Replication and repair

Genes:
  I302_108347 (30211679): (RefSeq) uncharacterized protein [K03512; EC 2.7.7.7, 4.2.99.-]
  I302_106150 (30209672): (RefSeq) uncharacterized protein [K03513; EC 2.7.7.7]
  I302_100652 (30208426): flap endonuclease-1 [K04799; EC 3.1.-.-]
  I302_103784 (30206887): (RefSeq) uncharacterized protein [K10777; EC 6.5.1.1]
  I302_108852 (30212389): (RefSeq) uncharacterized protein [K10777; EC 6.5.1.1]
  I302_108658 (30212193): double-strand break repair protein MRE11 [K10865]
  I302_107002 (30210135): DNA repair protein RAD50 [K10866; EC 3.6.-.-]
  I302_108206 (30211828): ATP-dependent DNA helicase 2 subunit 1 [K10884]
  I302_105288 (30212975): ATP-dependent DNA helicase 2 subunit 2 [K10885]
  I302_103878 (30206983): DNA cross-link repair 1C protein [K10887; EC 3.1.-.-]
